Monobactam biosynthesis - Desulfovibrio subterraneus
KEGG pathway dsb00261
Organism: Desulfovibrio subterraneus (Prokaryotes > Bacteria > Thermodesulfobacteriota > Desulfovibrio)
Derived from the reference map by orthology, which does not show that the pathway is active here.
Class: Metabolism > Biosynthesis of other secondary metabolites

[Reactions]
* L-Aspartate => 4-Phospho-L-aspartate. ATP + L-Aspartate <=> ADP + 4-Phospho-L-aspartate (R00480, EC 2.7.2.4). Catalysed by aspartate kinase: LN040_03090.
* Sulfate => Adenylyl sulfate. ATP + Sulfate <=> Diphosphate + Adenylyl sulfate (R00529, EC 2.7.7.4). Catalysed by sulfate adenylyltransferase: sat (LN040_04630).
* Pyruvate + L-Aspartate 4-semialdehyde => (2S,4S)-4-Hydroxy-2,3,4,5-tetrahydrodipicolinate. L-Aspartate 4-semialdehyde + Pyruvate <=> (2S,4S)-4-Hydroxy-2,3,4,5-tetrahydrodipicolinate + H2O (R10147, EC 4.3.3.7). Catalysed by 4-hydroxy-tetrahydrodipicolinate synthase: dapA (LN040_02100).
* (2S,4S)-4-Hydroxy-2,3,4,5-tetrahydrodipicolinate => 2,3,4,5-Tetrahydrodipicolinate. 2,3,4,5-Tetrahydrodipicolinate + NAD+ + H2O <=> (2S,4S)-4-Hydroxy-2,3,4,5-tetrahydrodipicolinate + NADH + H+ (R04198, EC 1.17.1.8). Catalysed by 4-hydroxy-tetrahydrodipicolinate reductase: dapB (LN040_03490).
* (2S,4S)-4-Hydroxy-2,3,4,5-tetrahydrodipicolinate => 2,3,4,5-Tetrahydrodipicolinate. 2,3,4,5-Tetrahydrodipicolinate + NADP+ + H2O <=> (2S,4S)-4-Hydroxy-2,3,4,5-tetrahydrodipicolinate + NADPH + H+ (R04199, EC 1.17.1.8). Catalysed by 4-hydroxy-tetrahydrodipicolinate reductase: dapB.

[Other genes on the map]
* LN040_08350: aspartate-semialdehyde dehydrogenase [K00133; EC 1.2.1.11]
